Peptidoglycan biosynthesis in Xaviernesmea oryzae

Class: Cell wall biogenesis. Proteins placed by automatic annotation (unreviewed entries).

Member: D-alanine--D-alanine ligase (EC 6.3.2.4). Genes: ddl (BJF93_21245, A0A1Q9B025)
  2 D-alanine + ATP = D-alanyl-D-alanine + ADP + phosphate + H(+) [RHEA:11224]
Member: UDP-N-acetylmuramate dehydrogenase (EC 1.3.1.98). Genes: murB (BJF93_21230, A0A1Q9AZZ3)
  UDP-N-acetyl-alpha-D-muramate + NADP(+) = UDP-N-acetyl-3-O-(1-carboxyvinyl)-alpha-D-glucosamine + NADPH + H(+) [RHEA:12248]
Member: glutamate racemase (EC 5.1.1.3). Genes: murI (BJF93_10080, A0A1Q9AWY1)
  L-glutamate = D-glutamate [RHEA:12813]
Member: UDP-N-acetylmuramoyl-L-alanine--D-glutamate ligase (EC 6.3.2.9). Genes: murD (BJF93_21210, A0A1Q9AZX9)
  UDP-N-acetyl-alpha-D-muramoyl-L-alanine + D-glutamate + ATP = UDP-N-acetyl-alpha-D-muramoyl-L-alanyl-D-glutamate + ADP + phosphate + H(+) [RHEA:16429]
Member: UDP-N-acetylglucosamine 1-carboxyvinyltransferase (EC 2.5.1.7). Genes: murA (BJF93_06320, A0A1Q9AS02)
  phosphoenolpyruvate + UDP-N-acetyl-alpha-D-glucosamine = UDP-N-acetyl-3-O-(1-carboxyvinyl)-alpha-D-glucosamine + phosphate [RHEA:18681]
Member: UDP-N-acetylmuramate--L-alanine ligase (EC 6.3.2.8). Genes: murC (BJF93_21225, A0A1Q9B003)
  UDP-N-acetyl-alpha-D-muramate + L-alanine + ATP = UDP-N-acetyl-alpha-D-muramoyl-L-alanine + ADP + phosphate + H(+) [RHEA:23372]
Member: UDP-N-acetylmuramoyl-L-alanyl-D-glutamate--2,6-diaminopimelate ligase (EC 6.3.2.13). Genes: murE (BJF93_21195, A0A1Q9AZY8)
  UDP-N-acetyl-alpha-D-muramoyl-L-alanyl-D-glutamate + meso-2,6-diaminopimelate + ATP = UDP-N-acetyl-alpha-D-muramoyl-L-alanyl-gamma-D-glutamyl-meso-2,6-diaminopimelate + ADP + phosphate + H(+) [RHEA:23676]
Member: peptidoglycan glycosyltransferase (EC 2.4.99.28). Genes: BJF93_14235 (A0A1Q9ARH6), BJF93_16240 (A0A1Q9ASL8), BJF93_03705 (A0A1Q9AUB6), BJF93_14395 (A0A1Q9AYF9), mtgA (BJF93_15115, A0A1Q9AYH1)
  [GlcNAc-(1->4)-Mur2Ac(oyl-L-Ala-gamma-D-Glu-L-Lys-D-Ala-D-Ala)](n)-di-trans,octa-cis-undecaprenyl diphosphate + beta-D-GlcNAc-(1->4)-Mur2Ac(oyl-L-Ala-gamma-D-Glu-L-Lys-D-Ala-D-Ala)-di-trans,octa-cis-undecaprenyl diphosphate = [GlcNAc-(1->4)-Mur2Ac(oyl-L-Ala-gamma-D-Glu-L-Lys-D-Ala-D-Ala)](n+1)-di-trans,octa-cis-undecaprenyl diphosphate + di-trans,octa-cis-undecaprenyl diphosphate + H(+) [RHEA:23708]
Member: UDP-N-acetylmuramoyl-tripeptide--D-alanyl-D-alanine ligase (EC 6.3.2.10). Genes: murF (BJF93_21200, A0A1Q9AZZ5)
  D-alanyl-D-alanine + UDP-N-acetyl-alpha-D-muramoyl-L-alanyl-gamma-D-glutamyl-meso-2,6-diaminopimelate + ATP = UDP-N-acetyl-alpha-D-muramoyl-L-alanyl-gamma-D-glutamyl-meso-2,6-diaminopimeloyl-D-alanyl-D-alanine + ADP + phosphate + H(+) [RHEA:28374]
Member: phospho-N-acetylmuramoyl-pentapeptide-transferase (EC 2.7.8.13). Genes: mraY (BJF93_21205, A0A1Q9AZY9)
  UDP-N-acetyl-alpha-D-muramoyl-L-alanyl-gamma-D-glutamyl-meso-2,6-diaminopimeloyl-D-alanyl-D-alanine + di-trans,octa-cis-undecaprenyl phosphate = di-trans,octa-cis-undecaprenyl diphospho-N-acetyl-alpha-D-muramoyl-L-alanyl-D-glutamyl-meso-2,6-diaminopimeloyl-D-alanyl-D-alanine + UMP [RHEA:28386]
Member: undecaprenyldiphospho-muramoylpentapeptide beta-N-acetylglucosaminyltransferase (EC 2.4.1.227). Genes: murG (BJF93_21220, A0A1Q9B008)
  di-trans,octa-cis-undecaprenyl diphospho-N-acetyl-alpha-D-muramoyl-L-alanyl-D-glutamyl-meso-2,6-diaminopimeloyl-D-alanyl-D-alanine + UDP-N-acetyl-alpha-D-glucosamine = di-trans,octa-cis-undecaprenyl diphospho-[N-acetyl-alpha-D-glucosaminyl-(1->4)]-N-acetyl-alpha-D-muramoyl-L-alanyl-D-glutamyl-meso-2,6-diaminopimeloyl-D-alanyl-D-alanine + UDP + H(+) [RHEA:31227]
Other members. Genes: BJF93_05295 (A0A1Q9ARH7), BJF93_05290 (A0A1Q9ASF7), BJF93_16450 (A0A1Q9AST0), murJ (BJF93_04935, A0A1Q9AUV8), BJF93_09730 (A0A1Q9AWR7), BJF93_09315 (A0A1Q9AXE2), BJF93_10205 (A0A1Q9AXF4), BJF93_16055 (A0A1Q9AYC1), BJF93_14610 (A0A1Q9AYD1), BJF93_02170 (A0A1Q9AZL1), BJF93_21040 (A0A1Q9AZX6), BJF93_00360 (A0A1Q9B0C3), BJF93_08075 (A0A1Q9B0N9), BJF93_19600 (A0A1Q9B1K2)
